Chorismate biosynthesis in Ruficoccus amylovorans

Class: Metabolic intermediate biosynthesis. Proteins placed by automatic annotation (unreviewed entries).

Sub-pathway: chorismate from D-erythrose 4-phosphate and phosphoenolpyruvate
Step 1 of 7: 3-deoxy-7-phosphoheptulonate synthase (EC 2.5.1.54). Genes: H5P28_03725 (A0A842HA38)
  D-erythrose 4-phosphate + phosphoenolpyruvate + H2O = 7-phospho-2-dehydro-3-deoxy-D-arabino-heptonate + phosphate [RHEA:14717]
Step 2 of 7: 3-dehydroquinate synthase (EC 4.2.3.4). Genes: aroB (H5P28_19475, A0A842HLQ7)
  7-phospho-2-dehydro-3-deoxy-D-arabino-heptonate = 3-dehydroquinate + phosphate [RHEA:21968]
Step 3 of 7: 3-dehydroquinate dehydratase (EC 4.2.1.10). Genes: aroQ (H5P28_18280, A0A842HJB4)
  3-dehydroquinate = 3-dehydroshikimate + H2O [RHEA:21096]
Step 4 of 7: shikimate dehydrogenase (NADP(+)) (EC 1.1.1.25). Genes: H5P28_06505 (A0A842HCI9)
  shikimate + NADP(+) = 3-dehydroshikimate + NADPH + H(+) [RHEA:17737]
Step 5 of 7: shikimate kinase (EC 2.7.1.71). Genes: aroK (H5P28_17390, A0A842HK52)
  shikimate + ATP = 3-phosphoshikimate + ADP + H(+) [RHEA:13121]
Step 6 of 7: 3-phosphoshikimate 1-carboxyvinyltransferase (EC 2.5.1.19). Genes: aroA (H5P28_12685, A0A842HHM8)
  3-phosphoshikimate + phosphoenolpyruvate = 5-O-(1-carboxyvinyl)-3-phosphoshikimate + phosphate [RHEA:21256]
Step 7 of 7: chorismate synthase (EC 4.2.3.5). Genes: aroC (H5P28_05640, A0A842HEJ1)
  5-O-(1-carboxyvinyl)-3-phosphoshikimate = chorismate + phosphate [RHEA:21020]
